MapMan bin: Cell cycle organisation > mitosis and meiosis > chromosome segregation > kinetochore proteins > center kinetochore protein (Mis12)
Species: Brassica oleracea
Database: MapMan bin assignment (PLAZA 5.0)
Identifier: 13.3.2.3.3
Parent bin: Cell cycle organisation > mitosis and meiosis > chromosome segregation > kinetochore proteins

Genes assigned to this bin (1):
- BolC4t25901H
